Trehalose biosynthesis in Crocosphaera watsonii WH 8501

Class: Glycan biosynthesis. Proteins placed by automatic annotation (unreviewed entries).

Member: alpha,alpha-trehalose-phosphate synthase (UDP-forming) (EC 2.4.1.15). Genes: CwatDRAFT_3659 (Q4C3D6)
  D-glucose 6-phosphate + UDP-alpha-D-glucose = alpha,alpha-trehalose 6-phosphate + UDP + H(+) [RHEA:18889]
